One subsystem of Flavobacterium_frigidarium_S25_bc21_testmultiplegenomes (TheMEMOLab/SalmonMicrobialGenomeAtlas_SMGA), a genome-scale metabolic model of Flavobacterium frigidarium: 3 reactions and 8 genes.

reaction | equation | compartment | EC | gene rule | PMID
Superoxide Dismutase | 2 H+ + 2 superoxide → Hydrogen peroxide + O2 | cytosol | 1.15.1.1 | (Flavobacterium_frigidarium_S25_bc21__testmultiplegenomes.RAST.CDS.2775 or Flavobacterium_frigidarium_S25_bc21__testmultiplegenomes.RAST.CDS.1872) or Flavobacterium_frigidarium_S25_bc21__testmultiplegenomes.RAST.CDS.696 | -
hydrogen peroxide reductase (thioredoxin) | Hydrogen peroxide + Reduced thioredoxin → 2 H2O + Oxidized thioredoxin | cytosol | 1.11.1.15, 1.11.1.16 | Flavobacterium_frigidarium_S25_bc21__testmultiplegenomes.RAST.CDS.2687 or Flavobacterium_frigidarium_S25_bc21__testmultiplegenomes.RAST.CDS.1044 | -
Hydrogen-Peroxide:Hydrogen-Peroxide Oxidoreductase Ec:1.11.1.6 | 2 Hydrogen peroxide → 2 H2O + O2 | cytosol | - | Flavobacterium_frigidarium_S25_bc21__testmultiplegenomes.RAST.CDS.2955 or Flavobacterium_frigidarium_S25_bc21__testmultiplegenomes.RAST.CDS.313 or Flavobacterium_frigidarium_S25_bc21__testmultiplegenomes.RAST.CDS.2470 | -

Subsystem: ROS detoxification